L-leucine biosynthesis in Paenibacillus anaericanus

Class: Amino-acid biosynthesis. Proteins placed by automatic annotation (unreviewed entries).

Sub-pathway: L-leucine from 3-methyl-2-oxobutanoate
Step 1 of 4: 2-isopropylmalate synthase (EC 2.3.3.13). Genes: leuA (EJP82_12835, A0A433Y966), leuA (EJP82_02565, A0A433YDU0)
  3-methyl-2-oxobutanoate + acetyl-CoA + H2O = (2S)-2-isopropylmalate + CoA + H(+) [RHEA:21524]
Step 2 of 4: 3-isopropylmalate dehydratase (EC 4.2.1.33). Genes: leuC (EJP82_04200, A0A3S1BS00), leuD (EJP82_04195, A0A3S1DNB4)
  (2R,3S)-3-isopropylmalate = (2S)-2-isopropylmalate [RHEA:32287]
Step 3 of 4: 3-isopropylmalate dehydrogenase (EC 1.1.1.85). Genes: leuB (EJP82_12830, A0A433Y947)
  (2R,3S)-3-isopropylmalate + NAD(+) = 4-methyl-2-oxopentanoate + CO2 + NADH [RHEA:32271]
Step 4 of 4: branched-chain-amino-acid transaminase (EC 2.6.1.42). Genes: EJP82_03995 (A0A433YEK9)
  L-leucine + 2-oxoglutarate = 4-methyl-2-oxopentanoate + L-glutamate [RHEA:18321]
  L-isoleucine + 2-oxoglutarate = (S)-3-methyl-2-oxopentanoate + L-glutamate [RHEA:24801]
  L-valine + 2-oxoglutarate = 3-methyl-2-oxobutanoate + L-glutamate [RHEA:24813]
Step 4 of 4: branched-chain-amino-acid transaminase (EC 2.6.1.42). Genes: ilvE (EJP82_24425, A0A3S1BFU1)
  L-leucine + 2-oxoglutarate = 4-methyl-2-oxopentanoate + L-glutamate [RHEA:18321]
  L-valine + 2-oxoglutarate = 3-methyl-2-oxobutanoate + L-glutamate [RHEA:24813]
  L-isoleucine + 2-oxoglutarate = (S)-3-methyl-2-oxopentanoate + L-glutamate [RHEA:24801]
